One subsystem of Gut microbiome atlas model msp_1626, a genome-scale metabolic model of unclassified Oscillospiraceae (metagenomic species pangenome msp_1626): 3 reactions.
The model file names no subsystems; reactions are grouped by the subsystem or pathway that their identifiers have in BiGG, VMH, KEGG or MetaCyc, so a group may be only a fragment of its pathway.

reaction | equation | compartment | EC | gene rule | PMID
3'-Phospho-5'-adenylyl sulfate 3'(2')-phosphohydrolase | H2O + 3-phosphoadenylylsulfate -> Phosphate + H+ + APS | cytosol | 3.1.3.7 | - | -
Sulfur:oxygen oxidoreductase | H2O + O2 + S -> H+ + Sulfite | cytosol | 1.13.11.18 | - | -
Sulfite:oxygen oxidoreductase | H2O + O2 + Sulfite -> H2O2 + Sulfate + H+ | cytosol | 1.8.3.1 | - | -

Subsystem: Sulfur metabolism